Mat1a
Organism: Mus musculus (translated from human by orthology)
Evidence: text mining, prediction, high-throughput screens or automatic expansion of pathway diagrams; not curated as such by hand
Identifier: Q91X83
Protein name: S-adenosylmethionine synthase isoform type-1

Text-mined or predicted regulation:
1. Cebpa (CCAAT/enhancer-binding protein alpha) induces transcription of Mat1a [GEREDB, PAZAR, DoRothEA confidence D; PMID 20146079]
2. Cebpb (CCAAT/enhancer-binding protein beta) induces transcription of Mat1a [ExTRI; PMID 18346930]
3. Thra (Thyroid hormone receptor alpha) induces transcription of Mat1a [ExTRI; PMID 20146079]
4. Transcription factors without a cited paper, each regulates transcription of Mat1a: Ctcf, Egr1, Esr1, Foxa1, Gata3, Tfap2c [PAZAR, DoRothEA confidence D]; Ep300, Nfya, Nfyb, Yy1 [ENCODE-distal]; Hnf4a [ARACNe-GTEx, PAZAR, DoRothEA confidence D]; Mybl2 [ReMap, DoRothEA confidence D]